Organism: Myripristis murdjan. Proteins placed by automatic annotation (unreviewed entries).

Member: 3-hydroxyacyl-[acyl-carrier-protein] dehydratase (EC 4.2.1.59); 3-oxoacyl-[acyl-carrier-protein] reductase (EC 1.1.1.100); beta-ketoacyl-[acyl-carrier-protein] synthase I (EC 2.3.1.41); [acyl-carrier-protein] S-malonyltransferase (EC 2.3.1.39); enoyl-[acyl-carrier-protein] reductase (NADPH, Re-specific) (EC 1.3.1.39); enoyl-[acyl-carrier-protein] reductase (EC 1.3.1.104); oleoyl-[acyl-carrier-protein] hydrolase (EC 3.1.2.14); [acyl-carrier-protein] S-acetyltransferase (EC 2.3.1.38). Genes: fasn (A0A667WSU4)
  a (3R)-hydroxyacyl-[ACP] = a (2E)-enoyl-[ACP] + H2O [RHEA:13097]
  (3R)-hydroxydecanoyl-[ACP] = (2E)-decenoyl-[ACP] + H2O [RHEA:41860]
  a (3R)-hydroxyacyl-[ACP] + NADP(+) = a 3-oxoacyl-[ACP] + NADPH + H(+) [RHEA:17397]
  a fatty acyl-[ACP] + malonyl-[ACP] + H(+) = a 3-oxoacyl-[ACP] + holo-[ACP] + CO2 [RHEA:22836]
  holo-[ACP] + malonyl-CoA = malonyl-[ACP] + CoA [RHEA:41792]
  octanoyl-[ACP] + malonyl-[ACP] + H(+) = 3-oxodecanoyl-[ACP] + holo-[ACP] + CO2 [RHEA:41852]
  dodecanoyl-[ACP] + malonyl-[ACP] + H(+) = 3-oxotetradecanoyl-[ACP] + holo-[ACP] + CO2 [RHEA:41884]
  hexanoyl-[ACP] + malonyl-[ACP] + H(+) = 3-oxooctanoyl-[ACP] + holo-[ACP] + CO2 [RHEA:41836]
  decanoyl-[ACP] + malonyl-[ACP] + H(+) = 3-oxododecanoyl-[ACP] + holo-[ACP] + CO2 [RHEA:41868]
  tetradecanoyl-[ACP] + malonyl-[ACP] + H(+) = 3-oxohexadecanoyl-[ACP] + holo-[ACP] + CO2 [RHEA:41900]
  butanoyl-[ACP] + malonyl-[ACP] + H(+) = 3-oxohexanoyl-[ACP] + holo-[ACP] + CO2 [RHEA:41820]
  a 2,3-saturated acyl-[ACP] + NADP(+) = a (2E)-enoyl-[ACP] + NADPH + H(+) [RHEA:22564]
  (3R)-hydroxyhexadecanoyl-[ACP] = (2E)-hexadecenoyl-[ACP] + H2O [RHEA:41908]
  (3R)-hydroxyoctanoyl-[ACP] = (2E)-octenoyl-[ACP] + H2O [RHEA:41844]
  (3R)-hydroxydodecanoyl-[ACP] = (2E)-dodecenoyl-[ACP] + H2O [RHEA:41876]
  3-oxohexadecanoyl-[ACP] + NADPH + H(+) = (3R)-hydroxyhexadecanoyl-[ACP] + NADP(+) [RHEA:41904]
  3-oxohexanoyl-[ACP] + NADPH + H(+) = (3R)-hydroxyhexanoyl-[ACP] + NADP(+) [RHEA:41824]
  hexadecanoyl-[ACP] + malonyl-[ACP] + H(+) = 3-oxooctadecanoyl-[ACP] + holo-[ACP] + CO2 [RHEA:41916]
  (3R)-hydroxyhexanoyl-[ACP] = (2E)-hexenoyl-[ACP] + H2O [RHEA:41828]
  3-oxodecanoyl-[ACP] + NADPH + H(+) = (3R)-hydroxydecanoyl-[ACP] + NADP(+) [RHEA:41856]
  3-oxobutanoyl-[ACP] + NADPH + H(+) = (3R)-hydroxybutanoyl-[ACP] + NADP(+) [RHEA:41804]
  (3R)-hydroxybutanoyl-[ACP] = (2E)-butenoyl-[ACP] + H2O [RHEA:41808]
  3-oxooctanoyl-[ACP] + NADPH + H(+) = (3R)-hydroxyoctanoyl-[ACP] + NADP(+) [RHEA:41840]
  (2E)-butenoyl-[ACP] + NADPH + H(+) = butanoyl-[ACP] + NADP(+) [RHEA:41812]
  (3R)-hydroxytetradecanoyl-[ACP] = (2E)-tetradecenoyl-[ACP] + H2O [RHEA:41892]
  (2E)-tetradecenoyl-[ACP] + NADPH + H(+) = tetradecanoyl-[ACP] + NADP(+) [RHEA:41896]
  (2E)-hexenoyl-[ACP] + NADPH + H(+) = hexanoyl-[ACP] + NADP(+) [RHEA:41832]
  (2E)-hexadecenoyl-[ACP] + NADPH + H(+) = hexadecanoyl-[ACP] + NADP(+) [RHEA:41912]
  (2E)-octadecenoyl-[ACP] + NADPH + H(+) = octadecanoyl-[ACP] + NADP(+) [RHEA:41928]
  (2E)-decenoyl-[ACP] + NADPH + H(+) = decanoyl-[ACP] + NADP(+) [RHEA:41864]
  (2E)-dodecenoyl-[ACP] + NADPH + H(+) = dodecanoyl-[ACP] + NADP(+) [RHEA:41880]
  (2E)-octenoyl-[ACP] + NADPH + H(+) = octanoyl-[ACP] + NADP(+) [RHEA:41848]
  (3R)-hydroxyoctadecanoyl-[ACP] = (2E)-octadecenoyl-[ACP] + H2O [RHEA:41924]
  3-oxooctadecanoyl-[ACP] + NADPH + H(+) = (3R)-hydroxyoctadecanoyl-[ACP] + NADP(+) [RHEA:41920]
  hexadecanoyl-[ACP] + H2O = hexadecanoate + holo-[ACP] + H(+) [RHEA:41932]
  holo-[ACP] + acetyl-CoA = acetyl-[ACP] + CoA [RHEA:41788]
  acetyl-[ACP] + malonyl-[ACP] + H(+) = 3-oxobutanoyl-[ACP] + holo-[ACP] + CO2 [RHEA:41800]
  3-oxotetradecanoyl-[ACP] + NADPH + H(+) = (3R)-hydroxytetradecanoyl-[ACP] + NADP(+) [RHEA:41888]
  3-oxododecanoyl-[ACP] + NADPH + H(+) = (3R)-hydroxydodecanoyl-[ACP] + NADP(+) [RHEA:41872]
  tetradecanoyl-[ACP] + H2O = tetradecanoate + holo-[ACP] + H(+) [RHEA:30123]
Member: 3-hydroxyacyl-[acyl-carrier-protein] dehydratase (EC 4.2.1.59); 3-oxoacyl-[acyl-carrier-protein] reductase (EC 1.1.1.100); beta-ketoacyl-[acyl-carrier-protein] synthase I (EC 2.3.1.41); [acyl-carrier-protein] S-malonyltransferase (EC 2.3.1.39); enoyl-[acyl-carrier-protein] reductase (NADPH, Re-specific) (EC 1.3.1.39); enoyl-[acyl-carrier-protein] reductase (EC 1.3.1.104); [acyl-carrier-protein] S-acetyltransferase (EC 2.3.1.38); oleoyl-[acyl-carrier-protein] hydrolase (EC 3.1.2.14). Genes: fasn (A0A667X9H4)
  a (3R)-hydroxyacyl-[ACP] = a (2E)-enoyl-[ACP] + H2O [RHEA:13097]
  (3R)-hydroxydecanoyl-[ACP] = (2E)-decenoyl-[ACP] + H2O [RHEA:41860]
  a (3R)-hydroxyacyl-[ACP] + NADP(+) = a 3-oxoacyl-[ACP] + NADPH + H(+) [RHEA:17397]
  a fatty acyl-[ACP] + malonyl-[ACP] + H(+) = a 3-oxoacyl-[ACP] + holo-[ACP] + CO2 [RHEA:22836]
  holo-[ACP] + malonyl-CoA = malonyl-[ACP] + CoA [RHEA:41792]
  decanoyl-[ACP] + malonyl-[ACP] + H(+) = 3-oxododecanoyl-[ACP] + holo-[ACP] + CO2 [RHEA:41868]
  tetradecanoyl-[ACP] + malonyl-[ACP] + H(+) = 3-oxohexadecanoyl-[ACP] + holo-[ACP] + CO2 [RHEA:41900]
  hexanoyl-[ACP] + malonyl-[ACP] + H(+) = 3-oxooctanoyl-[ACP] + holo-[ACP] + CO2 [RHEA:41836]
  dodecanoyl-[ACP] + malonyl-[ACP] + H(+) = 3-oxotetradecanoyl-[ACP] + holo-[ACP] + CO2 [RHEA:41884]
  octanoyl-[ACP] + malonyl-[ACP] + H(+) = 3-oxodecanoyl-[ACP] + holo-[ACP] + CO2 [RHEA:41852]
  butanoyl-[ACP] + malonyl-[ACP] + H(+) = 3-oxohexanoyl-[ACP] + holo-[ACP] + CO2 [RHEA:41820]
  a 2,3-saturated acyl-[ACP] + NADP(+) = a (2E)-enoyl-[ACP] + NADPH + H(+) [RHEA:22564]
  (3R)-hydroxyhexadecanoyl-[ACP] = (2E)-hexadecenoyl-[ACP] + H2O [RHEA:41908]
  (3R)-hydroxybutanoyl-[ACP] = (2E)-butenoyl-[ACP] + H2O [RHEA:41808]
  3-oxohexanoyl-[ACP] + NADPH + H(+) = (3R)-hydroxyhexanoyl-[ACP] + NADP(+) [RHEA:41824]
  hexadecanoyl-[ACP] + malonyl-[ACP] + H(+) = 3-oxooctadecanoyl-[ACP] + holo-[ACP] + CO2 [RHEA:41916]
  3-oxooctanoyl-[ACP] + NADPH + H(+) = (3R)-hydroxyoctanoyl-[ACP] + NADP(+) [RHEA:41840]
  (2E)-butenoyl-[ACP] + NADPH + H(+) = butanoyl-[ACP] + NADP(+) [RHEA:41812]
  (3R)-hydroxytetradecanoyl-[ACP] = (2E)-tetradecenoyl-[ACP] + H2O [RHEA:41892]
  (3R)-hydroxyhexanoyl-[ACP] = (2E)-hexenoyl-[ACP] + H2O [RHEA:41828]
  3-oxodecanoyl-[ACP] + NADPH + H(+) = (3R)-hydroxydecanoyl-[ACP] + NADP(+) [RHEA:41856]
  3-oxohexadecanoyl-[ACP] + NADPH + H(+) = (3R)-hydroxyhexadecanoyl-[ACP] + NADP(+) [RHEA:41904]
  (3R)-hydroxydodecanoyl-[ACP] = (2E)-dodecenoyl-[ACP] + H2O [RHEA:41876]
  (3R)-hydroxyoctanoyl-[ACP] = (2E)-octenoyl-[ACP] + H2O [RHEA:41844]
  3-oxobutanoyl-[ACP] + NADPH + H(+) = (3R)-hydroxybutanoyl-[ACP] + NADP(+) [RHEA:41804]
  holo-[ACP] + acetyl-CoA = acetyl-[ACP] + CoA [RHEA:41788]
  (2E)-octenoyl-[ACP] + NADPH + H(+) = octanoyl-[ACP] + NADP(+) [RHEA:41848]
  (3R)-hydroxyoctadecanoyl-[ACP] = (2E)-octadecenoyl-[ACP] + H2O [RHEA:41924]
  (2E)-hexenoyl-[ACP] + NADPH + H(+) = hexanoyl-[ACP] + NADP(+) [RHEA:41832]
  (2E)-hexadecenoyl-[ACP] + NADPH + H(+) = hexadecanoyl-[ACP] + NADP(+) [RHEA:41912]
  3-oxododecanoyl-[ACP] + NADPH + H(+) = (3R)-hydroxydodecanoyl-[ACP] + NADP(+) [RHEA:41872]
  hexadecanoyl-[ACP] + H2O = hexadecanoate + holo-[ACP] + H(+) [RHEA:41932]
  acetyl-[ACP] + malonyl-[ACP] + H(+) = 3-oxobutanoyl-[ACP] + holo-[ACP] + CO2 [RHEA:41800]
  3-oxotetradecanoyl-[ACP] + NADPH + H(+) = (3R)-hydroxytetradecanoyl-[ACP] + NADP(+) [RHEA:41888]
  (2E)-decenoyl-[ACP] + NADPH + H(+) = decanoyl-[ACP] + NADP(+) [RHEA:41864]
  (2E)-dodecenoyl-[ACP] + NADPH + H(+) = dodecanoyl-[ACP] + NADP(+) [RHEA:41880]
  (2E)-tetradecenoyl-[ACP] + NADPH + H(+) = tetradecanoyl-[ACP] + NADP(+) [RHEA:41896]
  3-oxooctadecanoyl-[ACP] + NADPH + H(+) = (3R)-hydroxyoctadecanoyl-[ACP] + NADP(+) [RHEA:41920]
  tetradecanoyl-[ACP] + H2O = tetradecanoate + holo-[ACP] + H(+) [RHEA:30123]
  (2E)-octadecenoyl-[ACP] + NADPH + H(+) = octadecanoyl-[ACP] + NADP(+) [RHEA:41928]
Member: 3-hydroxyacyl-[acyl-carrier-protein] dehydratase (EC 4.2.1.59); 3-oxoacyl-[acyl-carrier-protein] reductase (EC 1.1.1.100); beta-ketoacyl-[acyl-carrier-protein] synthase I (EC 2.3.1.41); [acyl-carrier-protein] S-malonyltransferase (EC 2.3.1.39); enoyl-[acyl-carrier-protein] reductase (NADPH, Re-specific) (EC 1.3.1.39); enoyl-[acyl-carrier-protein] reductase (EC 1.3.1.104); oleoyl-[acyl-carrier-protein] hydrolase (EC 3.1.2.14); [acyl-carrier-protein] S-acetyltransferase (EC 2.3.1.38). Genes: fasn (A0A667WSS4)
  a (3R)-hydroxyacyl-[ACP] = a (2E)-enoyl-[ACP] + H2O [RHEA:13097]
  (3R)-hydroxydecanoyl-[ACP] = (2E)-decenoyl-[ACP] + H2O [RHEA:41860]
  a (3R)-hydroxyacyl-[ACP] + NADP(+) = a 3-oxoacyl-[ACP] + NADPH + H(+) [RHEA:17397]
  a fatty acyl-[ACP] + malonyl-[ACP] + H(+) = a 3-oxoacyl-[ACP] + holo-[ACP] + CO2 [RHEA:22836]
  holo-[ACP] + malonyl-CoA = malonyl-[ACP] + CoA [RHEA:41792]
  dodecanoyl-[ACP] + malonyl-[ACP] + H(+) = 3-oxotetradecanoyl-[ACP] + holo-[ACP] + CO2 [RHEA:41884]
  hexanoyl-[ACP] + malonyl-[ACP] + H(+) = 3-oxooctanoyl-[ACP] + holo-[ACP] + CO2 [RHEA:41836]
  octanoyl-[ACP] + malonyl-[ACP] + H(+) = 3-oxodecanoyl-[ACP] + holo-[ACP] + CO2 [RHEA:41852]
  tetradecanoyl-[ACP] + malonyl-[ACP] + H(+) = 3-oxohexadecanoyl-[ACP] + holo-[ACP] + CO2 [RHEA:41900]
  decanoyl-[ACP] + malonyl-[ACP] + H(+) = 3-oxododecanoyl-[ACP] + holo-[ACP] + CO2 [RHEA:41868]
  butanoyl-[ACP] + malonyl-[ACP] + H(+) = 3-oxohexanoyl-[ACP] + holo-[ACP] + CO2 [RHEA:41820]
  a 2,3-saturated acyl-[ACP] + NADP(+) = a (2E)-enoyl-[ACP] + NADPH + H(+) [RHEA:22564]
  (3R)-hydroxyhexadecanoyl-[ACP] = (2E)-hexadecenoyl-[ACP] + H2O [RHEA:41908]
  3-oxohexadecanoyl-[ACP] + NADPH + H(+) = (3R)-hydroxyhexadecanoyl-[ACP] + NADP(+) [RHEA:41904]
  (3R)-hydroxyoctanoyl-[ACP] = (2E)-octenoyl-[ACP] + H2O [RHEA:41844]
  (2E)-butenoyl-[ACP] + NADPH + H(+) = butanoyl-[ACP] + NADP(+) [RHEA:41812]
  3-oxobutanoyl-[ACP] + NADPH + H(+) = (3R)-hydroxybutanoyl-[ACP] + NADP(+) [RHEA:41804]
  3-oxooctanoyl-[ACP] + NADPH + H(+) = (3R)-hydroxyoctanoyl-[ACP] + NADP(+) [RHEA:41840]
  (3R)-hydroxydodecanoyl-[ACP] = (2E)-dodecenoyl-[ACP] + H2O [RHEA:41876]
  (3R)-hydroxytetradecanoyl-[ACP] = (2E)-tetradecenoyl-[ACP] + H2O [RHEA:41892]
  (3R)-hydroxyhexanoyl-[ACP] = (2E)-hexenoyl-[ACP] + H2O [RHEA:41828]
  3-oxodecanoyl-[ACP] + NADPH + H(+) = (3R)-hydroxydecanoyl-[ACP] + NADP(+) [RHEA:41856]
  3-oxohexanoyl-[ACP] + NADPH + H(+) = (3R)-hydroxyhexanoyl-[ACP] + NADP(+) [RHEA:41824]
  hexadecanoyl-[ACP] + malonyl-[ACP] + H(+) = 3-oxooctadecanoyl-[ACP] + holo-[ACP] + CO2 [RHEA:41916]
  (3R)-hydroxybutanoyl-[ACP] = (2E)-butenoyl-[ACP] + H2O [RHEA:41808]
  (2E)-octadecenoyl-[ACP] + NADPH + H(+) = octadecanoyl-[ACP] + NADP(+) [RHEA:41928]
  (2E)-decenoyl-[ACP] + NADPH + H(+) = decanoyl-[ACP] + NADP(+) [RHEA:41864]
  (2E)-dodecenoyl-[ACP] + NADPH + H(+) = dodecanoyl-[ACP] + NADP(+) [RHEA:41880]
  (2E)-octenoyl-[ACP] + NADPH + H(+) = octanoyl-[ACP] + NADP(+) [RHEA:41848]
  (3R)-hydroxyoctadecanoyl-[ACP] = (2E)-octadecenoyl-[ACP] + H2O [RHEA:41924]
  (2E)-hexenoyl-[ACP] + NADPH + H(+) = hexanoyl-[ACP] + NADP(+) [RHEA:41832]
  (2E)-hexadecenoyl-[ACP] + NADPH + H(+) = hexadecanoyl-[ACP] + NADP(+) [RHEA:41912]
  tetradecanoyl-[ACP] + H2O = tetradecanoate + holo-[ACP] + H(+) [RHEA:30123]
  3-oxooctadecanoyl-[ACP] + NADPH + H(+) = (3R)-hydroxyoctadecanoyl-[ACP] + NADP(+) [RHEA:41920]
  (2E)-tetradecenoyl-[ACP] + NADPH + H(+) = tetradecanoyl-[ACP] + NADP(+) [RHEA:41896]
  acetyl-[ACP] + malonyl-[ACP] + H(+) = 3-oxobutanoyl-[ACP] + holo-[ACP] + CO2 [RHEA:41800]
  3-oxotetradecanoyl-[ACP] + NADPH + H(+) = (3R)-hydroxytetradecanoyl-[ACP] + NADP(+) [RHEA:41888]
  3-oxododecanoyl-[ACP] + NADPH + H(+) = (3R)-hydroxydodecanoyl-[ACP] + NADP(+) [RHEA:41872]
  holo-[ACP] + acetyl-CoA = acetyl-[ACP] + CoA [RHEA:41788]
  hexadecanoyl-[ACP] + H2O = hexadecanoate + holo-[ACP] + H(+) [RHEA:41932]
Member: 3-hydroxyacyl-[acyl-carrier-protein] dehydratase (EC 4.2.1.59); 3-oxoacyl-[acyl-carrier-protein] reductase (EC 1.1.1.100); beta-ketoacyl-[acyl-carrier-protein] synthase I (EC 2.3.1.41); [acyl-carrier-protein] S-malonyltransferase (EC 2.3.1.39); enoyl-[acyl-carrier-protein] reductase (NADPH, Re-specific) (EC 1.3.1.39); enoyl-[acyl-carrier-protein] reductase (EC 1.3.1.104); oleoyl-[acyl-carrier-protein] hydrolase (EC 3.1.2.14); [acyl-carrier-protein] S-acetyltransferase (EC 2.3.1.38). Genes: fasn (A0A667WJ90)
  a (3R)-hydroxyacyl-[ACP] = a (2E)-enoyl-[ACP] + H2O [RHEA:13097]
  (3R)-hydroxydecanoyl-[ACP] = (2E)-decenoyl-[ACP] + H2O [RHEA:41860]
  a (3R)-hydroxyacyl-[ACP] + NADP(+) = a 3-oxoacyl-[ACP] + NADPH + H(+) [RHEA:17397]
  a fatty acyl-[ACP] + malonyl-[ACP] + H(+) = a 3-oxoacyl-[ACP] + holo-[ACP] + CO2 [RHEA:22836]
  holo-[ACP] + malonyl-CoA = malonyl-[ACP] + CoA [RHEA:41792]
  tetradecanoyl-[ACP] + malonyl-[ACP] + H(+) = 3-oxohexadecanoyl-[ACP] + holo-[ACP] + CO2 [RHEA:41900]
  octanoyl-[ACP] + malonyl-[ACP] + H(+) = 3-oxodecanoyl-[ACP] + holo-[ACP] + CO2 [RHEA:41852]
  decanoyl-[ACP] + malonyl-[ACP] + H(+) = 3-oxododecanoyl-[ACP] + holo-[ACP] + CO2 [RHEA:41868]
  hexanoyl-[ACP] + malonyl-[ACP] + H(+) = 3-oxooctanoyl-[ACP] + holo-[ACP] + CO2 [RHEA:41836]
  dodecanoyl-[ACP] + malonyl-[ACP] + H(+) = 3-oxotetradecanoyl-[ACP] + holo-[ACP] + CO2 [RHEA:41884]
  butanoyl-[ACP] + malonyl-[ACP] + H(+) = 3-oxohexanoyl-[ACP] + holo-[ACP] + CO2 [RHEA:41820]
  a 2,3-saturated acyl-[ACP] + NADP(+) = a (2E)-enoyl-[ACP] + NADPH + H(+) [RHEA:22564]
  (3R)-hydroxyhexadecanoyl-[ACP] = (2E)-hexadecenoyl-[ACP] + H2O [RHEA:41908]
  (3R)-hydroxytetradecanoyl-[ACP] = (2E)-tetradecenoyl-[ACP] + H2O [RHEA:41892]
  (3R)-hydroxyhexanoyl-[ACP] = (2E)-hexenoyl-[ACP] + H2O [RHEA:41828]
  3-oxodecanoyl-[ACP] + NADPH + H(+) = (3R)-hydroxydecanoyl-[ACP] + NADP(+) [RHEA:41856]
  (3R)-hydroxybutanoyl-[ACP] = (2E)-butenoyl-[ACP] + H2O [RHEA:41808]
  3-oxooctanoyl-[ACP] + NADPH + H(+) = (3R)-hydroxyoctanoyl-[ACP] + NADP(+) [RHEA:41840]
  (2E)-butenoyl-[ACP] + NADPH + H(+) = butanoyl-[ACP] + NADP(+) [RHEA:41812]
  3-oxobutanoyl-[ACP] + NADPH + H(+) = (3R)-hydroxybutanoyl-[ACP] + NADP(+) [RHEA:41804]
  3-oxohexanoyl-[ACP] + NADPH + H(+) = (3R)-hydroxyhexanoyl-[ACP] + NADP(+) [RHEA:41824]
  hexadecanoyl-[ACP] + malonyl-[ACP] + H(+) = 3-oxooctadecanoyl-[ACP] + holo-[ACP] + CO2 [RHEA:41916]
  3-oxohexadecanoyl-[ACP] + NADPH + H(+) = (3R)-hydroxyhexadecanoyl-[ACP] + NADP(+) [RHEA:41904]
  (3R)-hydroxyoctanoyl-[ACP] = (2E)-octenoyl-[ACP] + H2O [RHEA:41844]
  (3R)-hydroxydodecanoyl-[ACP] = (2E)-dodecenoyl-[ACP] + H2O [RHEA:41876]
  hexadecanoyl-[ACP] + H2O = hexadecanoate + holo-[ACP] + H(+) [RHEA:41932]
  tetradecanoyl-[ACP] + H2O = tetradecanoate + holo-[ACP] + H(+) [RHEA:30123]
  (2E)-hexenoyl-[ACP] + NADPH + H(+) = hexanoyl-[ACP] + NADP(+) [RHEA:41832]
  (2E)-hexadecenoyl-[ACP] + NADPH + H(+) = hexadecanoyl-[ACP] + NADP(+) [RHEA:41912]
  3-oxooctadecanoyl-[ACP] + NADPH + H(+) = (3R)-hydroxyoctadecanoyl-[ACP] + NADP(+) [RHEA:41920]
  holo-[ACP] + acetyl-CoA = acetyl-[ACP] + CoA [RHEA:41788]
  (2E)-octenoyl-[ACP] + NADPH + H(+) = octanoyl-[ACP] + NADP(+) [RHEA:41848]
  (3R)-hydroxyoctadecanoyl-[ACP] = (2E)-octadecenoyl-[ACP] + H2O [RHEA:41924]
  3-oxododecanoyl-[ACP] + NADPH + H(+) = (3R)-hydroxydodecanoyl-[ACP] + NADP(+) [RHEA:41872]
  (2E)-tetradecenoyl-[ACP] + NADPH + H(+) = tetradecanoyl-[ACP] + NADP(+) [RHEA:41896]
  (2E)-decenoyl-[ACP] + NADPH + H(+) = decanoyl-[ACP] + NADP(+) [RHEA:41864]
  (2E)-dodecenoyl-[ACP] + NADPH + H(+) = dodecanoyl-[ACP] + NADP(+) [RHEA:41880]
  (2E)-octadecenoyl-[ACP] + NADPH + H(+) = octadecanoyl-[ACP] + NADP(+) [RHEA:41928]
  acetyl-[ACP] + malonyl-[ACP] + H(+) = 3-oxobutanoyl-[ACP] + holo-[ACP] + CO2 [RHEA:41800]
  3-oxotetradecanoyl-[ACP] + NADPH + H(+) = (3R)-hydroxytetradecanoyl-[ACP] + NADP(+) [RHEA:41888]
Member: 3-hydroxyacyl-[acyl-carrier-protein] dehydratase (EC 4.2.1.59); 3-oxoacyl-[acyl-carrier-protein] reductase (EC 1.1.1.100); beta-ketoacyl-[acyl-carrier-protein] synthase I (EC 2.3.1.41); [acyl-carrier-protein] S-malonyltransferase (EC 2.3.1.39); enoyl-[acyl-carrier-protein] reductase (NADPH, Re-specific) (EC 1.3.1.39); enoyl-[acyl-carrier-protein] reductase (EC 1.3.1.104); oleoyl-[acyl-carrier-protein] hydrolase (EC 3.1.2.14); [acyl-carrier-protein] S-acetyltransferase (EC 2.3.1.38). Genes: fasn (A0A667WYD7)
  a (3R)-hydroxyacyl-[ACP] = a (2E)-enoyl-[ACP] + H2O [RHEA:13097]
  (3R)-hydroxydecanoyl-[ACP] = (2E)-decenoyl-[ACP] + H2O [RHEA:41860]
  a (3R)-hydroxyacyl-[ACP] + NADP(+) = a 3-oxoacyl-[ACP] + NADPH + H(+) [RHEA:17397]
  a fatty acyl-[ACP] + malonyl-[ACP] + H(+) = a 3-oxoacyl-[ACP] + holo-[ACP] + CO2 [RHEA:22836]
  holo-[ACP] + malonyl-CoA = malonyl-[ACP] + CoA [RHEA:41792]
  tetradecanoyl-[ACP] + malonyl-[ACP] + H(+) = 3-oxohexadecanoyl-[ACP] + holo-[ACP] + CO2 [RHEA:41900]
  decanoyl-[ACP] + malonyl-[ACP] + H(+) = 3-oxododecanoyl-[ACP] + holo-[ACP] + CO2 [RHEA:41868]
  octanoyl-[ACP] + malonyl-[ACP] + H(+) = 3-oxodecanoyl-[ACP] + holo-[ACP] + CO2 [RHEA:41852]
  dodecanoyl-[ACP] + malonyl-[ACP] + H(+) = 3-oxotetradecanoyl-[ACP] + holo-[ACP] + CO2 [RHEA:41884]
  hexanoyl-[ACP] + malonyl-[ACP] + H(+) = 3-oxooctanoyl-[ACP] + holo-[ACP] + CO2 [RHEA:41836]
  butanoyl-[ACP] + malonyl-[ACP] + H(+) = 3-oxohexanoyl-[ACP] + holo-[ACP] + CO2 [RHEA:41820]
  a 2,3-saturated acyl-[ACP] + NADP(+) = a (2E)-enoyl-[ACP] + NADPH + H(+) [RHEA:22564]
  (3R)-hydroxyhexadecanoyl-[ACP] = (2E)-hexadecenoyl-[ACP] + H2O [RHEA:41908]
  (2E)-butenoyl-[ACP] + NADPH + H(+) = butanoyl-[ACP] + NADP(+) [RHEA:41812]
  (3R)-hydroxyoctanoyl-[ACP] = (2E)-octenoyl-[ACP] + H2O [RHEA:41844]
  3-oxohexanoyl-[ACP] + NADPH + H(+) = (3R)-hydroxyhexanoyl-[ACP] + NADP(+) [RHEA:41824]
  hexadecanoyl-[ACP] + malonyl-[ACP] + H(+) = 3-oxooctadecanoyl-[ACP] + holo-[ACP] + CO2 [RHEA:41916]
  (3R)-hydroxyhexanoyl-[ACP] = (2E)-hexenoyl-[ACP] + H2O [RHEA:41828]
  3-oxodecanoyl-[ACP] + NADPH + H(+) = (3R)-hydroxydecanoyl-[ACP] + NADP(+) [RHEA:41856]
  3-oxobutanoyl-[ACP] + NADPH + H(+) = (3R)-hydroxybutanoyl-[ACP] + NADP(+) [RHEA:41804]
  3-oxooctanoyl-[ACP] + NADPH + H(+) = (3R)-hydroxyoctanoyl-[ACP] + NADP(+) [RHEA:41840]
  (3R)-hydroxytetradecanoyl-[ACP] = (2E)-tetradecenoyl-[ACP] + H2O [RHEA:41892]
  (3R)-hydroxybutanoyl-[ACP] = (2E)-butenoyl-[ACP] + H2O [RHEA:41808]
  3-oxohexadecanoyl-[ACP] + NADPH + H(+) = (3R)-hydroxyhexadecanoyl-[ACP] + NADP(+) [RHEA:41904]
  (3R)-hydroxydodecanoyl-[ACP] = (2E)-dodecenoyl-[ACP] + H2O [RHEA:41876]
  3-oxododecanoyl-[ACP] + NADPH + H(+) = (3R)-hydroxydodecanoyl-[ACP] + NADP(+) [RHEA:41872]
  (2E)-octadecenoyl-[ACP] + NADPH + H(+) = octadecanoyl-[ACP] + NADP(+) [RHEA:41928]
  (2E)-octenoyl-[ACP] + NADPH + H(+) = octanoyl-[ACP] + NADP(+) [RHEA:41848]
  (3R)-hydroxyoctadecanoyl-[ACP] = (2E)-octadecenoyl-[ACP] + H2O [RHEA:41924]
  (2E)-decenoyl-[ACP] + NADPH + H(+) = decanoyl-[ACP] + NADP(+) [RHEA:41864]
  (2E)-dodecenoyl-[ACP] + NADPH + H(+) = dodecanoyl-[ACP] + NADP(+) [RHEA:41880]
  (2E)-tetradecenoyl-[ACP] + NADPH + H(+) = tetradecanoyl-[ACP] + NADP(+) [RHEA:41896]
  tetradecanoyl-[ACP] + H2O = tetradecanoate + holo-[ACP] + H(+) [RHEA:30123]
  hexadecanoyl-[ACP] + H2O = hexadecanoate + holo-[ACP] + H(+) [RHEA:41932]
  holo-[ACP] + acetyl-CoA = acetyl-[ACP] + CoA [RHEA:41788]
  acetyl-[ACP] + malonyl-[ACP] + H(+) = 3-oxobutanoyl-[ACP] + holo-[ACP] + CO2 [RHEA:41800]
  3-oxotetradecanoyl-[ACP] + NADPH + H(+) = (3R)-hydroxytetradecanoyl-[ACP] + NADP(+) [RHEA:41888]
  (2E)-hexenoyl-[ACP] + NADPH + H(+) = hexanoyl-[ACP] + NADP(+) [RHEA:41832]
  (2E)-hexadecenoyl-[ACP] + NADPH + H(+) = hexadecanoyl-[ACP] + NADP(+) [RHEA:41912]
  3-oxooctadecanoyl-[ACP] + NADPH + H(+) = (3R)-hydroxyoctadecanoyl-[ACP] + NADP(+) [RHEA:41920]
Member: very-long-chain 3-oxoacyl-CoA synthase (EC 2.3.1.199). Genes: ELOVL1 (A0A667WRG0), ELOVL7 (A0A667XF34), ELOVL4 (A0A667ZZ88)
  a very-long-chain acyl-CoA + malonyl-CoA + H(+) = a very-long-chain 3-oxoacyl-CoA + CO2 + CoA [RHEA:32727]
Member: very-long-chain 3-oxoacyl-CoA synthase (EC 2.3.1.199). Genes: ELOVL6 (A0A667ZVR8)
  a very-long-chain acyl-CoA + malonyl-CoA + H(+) = a very-long-chain 3-oxoacyl-CoA + CO2 + CoA [RHEA:32727]
  hexadecanoyl-CoA + malonyl-CoA + H(+) = 3-oxooctadecanoyl-CoA + CO2 + CoA [RHEA:35315]
  (9Z,12Z)-octadecadienoyl-CoA + malonyl-CoA + H(+) = (11Z,14Z)-3-oxoicosa-11,14-dienoyl-CoA + CO2 + CoA [RHEA:36503]
  (9Z)-octadecenoyl-CoA + malonyl-CoA + H(+) = 3-oxo-(11Z)-eicosenoyl-CoA + CO2 + CoA [RHEA:36511]
  (9Z,12Z,15Z)-octadecatrienoyl-CoA + malonyl-CoA + H(+) = (11Z,14Z,17Z)-3-oxoeicosatrienoyl-CoA + CO2 + CoA [RHEA:36523]
  (9Z)-hexadecenoyl-CoA + malonyl-CoA + H(+) = 3-oxo-(11Z)-octadecenoyl-CoA + CO2 + CoA [RHEA:39675]
  tetradecanoyl-CoA + malonyl-CoA + H(+) = 3-oxohexadecanoyl-CoA + CO2 + CoA [RHEA:39167]
  dodecanoyl-CoA + malonyl-CoA + H(+) = 3-oxotetradecanoyl-CoA + CO2 + CoA [RHEA:60140]
Member: very-long-chain 3-oxoacyl-CoA synthase (EC 2.3.1.199). Genes: LOC115373057 (A0A667ZI05), LOC115378369 (A0A668AIJ9)
  a very-long-chain acyl-CoA + malonyl-CoA + H(+) = a very-long-chain 3-oxoacyl-CoA + CO2 + CoA [RHEA:32727]
  hexadecanoyl-CoA + malonyl-CoA + H(+) = 3-oxooctadecanoyl-CoA + CO2 + CoA [RHEA:35315]
  tetradecanoyl-CoA + malonyl-CoA + H(+) = 3-oxohexadecanoyl-CoA + CO2 + CoA [RHEA:39167]
  dodecanoyl-CoA + malonyl-CoA + H(+) = 3-oxotetradecanoyl-CoA + CO2 + CoA [RHEA:60140]
Member: [acyl-carrier-protein] S-malonyltransferase (EC 2.3.1.39). Genes: mcat (A0A667YYX0), LOC115379216 (A0A667Z092), pks1 (A0A667ZBW2)
  holo-[ACP] + malonyl-CoA = malonyl-[ACP] + CoA [RHEA:41792]
Member: very-long-chain (3R)-3-hydroxyacyl-CoA dehydratase (EC 4.2.1.134). Genes: hacd1 (A0A667X7V4), hacd4 (A0A667XP56), hacd3 (A0A667Y042), hacd2 (A0A667ZZX0), HACD3 (A0A668AGV7)
  a very-long-chain (3R)-3-hydroxyacyl-CoA = a very-long-chain (2E)-enoyl-CoA + H2O [RHEA:45812]
  (3R)-hydroxyhexadecanoyl-CoA = (2E)-hexadecenoyl-CoA + H2O [RHEA:39159]

Pathway: fatty acid biosynthesis (lipid metabolism) in Myripristis murdjan.
